Lysine biosynthesis - Methyloprofundus sp. INp10_methR40d
KEGG pathway mein00300
Organism: Methyloprofundus sp. INp10_methR40d (Prokaryotes > Bacteria > other Gammaproteobacteria > Methyloprofundus)
The steps and any description are KEGG's general ones. This genome's genes are matched to them by orthology.
Class: Metabolism > Amino acid metabolism

[Lysine biosynthesis, succinyl-DAP pathway, aspartate => lysine (module M00016, complete in this genome)]
1. L-Aspartate => 4-Phospho-L-aspartate. ATP + L-Aspartate <=> ADP + 4-Phospho-L-aspartate (R00480, EC 2.7.2.4). Catalysed by aspartate kinase: methR_P2930.
2. 4-Phospho-L-aspartate => L-Aspartate 4-semialdehyde. L-Aspartate 4-semialdehyde + Orthophosphate + NADP+ <=> 4-Phospho-L-aspartate + NADPH + H+ (R02291, EC 1.2.1.11). Catalysed by aspartate-semialdehyde dehydrogenase: methR_P1403.
3. L-Aspartate 4-semialdehyde => (2S,4S)-4-Hydroxy-2,3,4,5-tetrahydrodipicolinate. L-Aspartate 4-semialdehyde + Pyruvate <=> (2S,4S)-4-Hydroxy-2,3,4,5-tetrahydrodipicolinate + H2O (R10147, EC 4.3.3.7). Catalysed by 4-hydroxy-tetrahydrodipicolinate synthase: methR_P1422.
4. (2S,4S)-4-Hydroxy-2,3,4,5-tetrahydrodipicolinate => 2,3,4,5-Tetrahydrodipicolinate. 2,3,4,5-Tetrahydrodipicolinate + NAD+ + H2O <=> (2S,4S)-4-Hydroxy-2,3,4,5-tetrahydrodipicolinate + NADH + H+ (R04198, EC 1.17.1.8). Catalysed by 4-hydroxy-tetrahydrodipicolinate reductase: methR_P2707. Alternatively: 2,3,4,5-Tetrahydrodipicolinate + NADP+ + H2O <=> (2S,4S)-4-Hydroxy-2,3,4,5-tetrahydrodipicolinate + NADPH + H+ (R04199, EC 1.17.1.8). Catalysed by 4-hydroxy-tetrahydrodipicolinate reductase: methR_P2707.
5. 2,3,4,5-Tetrahydrodipicolinate => N-Succinyl-2-L-amino-6-oxoheptanedioate. Succinyl-CoA + 2,3,4,5-Tetrahydrodipicolinate + H2O <=> CoA + N-Succinyl-2-L-amino-6-oxoheptanedioate (R04365, EC 2.3.1.117). Catalysed by 2,3,4,5-tetrahydropyridine-2,6-dicarboxylate N-succinyltransferase: methR_P2945.
6. N-Succinyl-2-L-amino-6-oxoheptanedioate <=> N-Succinyl-LL-2,6-diaminoheptanedioate. N-Succinyl-LL-2,6-diaminoheptanedioate + 2-Oxoglutarate <=> N-Succinyl-2-L-amino-6-oxoheptanedioate + L-Glutamate (R04475, EC 2.6.1.17). Catalysed by acetylornithine/N-succinyldiaminopimelate aminotransferase: methR_P1773; N-succinyldiaminopimelate aminotransferase: methR_P2946.
7. N-Succinyl-LL-2,6-diaminoheptanedioate => LL-2,6-Diaminoheptanedioate. N-Succinyl-LL-2,6-diaminoheptanedioate + H2O <=> Succinate + LL-2,6-Diaminoheptanedioate (R02734, EC 3.5.1.18). Catalysed by succinyl-diaminopimelate desuccinylase: methR_P2941.
8. LL-2,6-Diaminoheptanedioate <=> meso-2,6-Diaminoheptanedioate (R02735, EC 5.1.1.7). Catalysed by diaminopimelate epimerase: methR_P0818.
9. meso-2,6-Diaminoheptanedioate => L-Lysine. meso-2,6-Diaminoheptanedioate <=> L-Lysine + CO2 (R00451, EC 4.1.1.20). Catalysed by diaminopimelate decarboxylase: methR_P0817.

[Further reactions]
  meso-2,6-Diaminoheptanedioate => UDP-N-acetylmuramoyl-L-alanyl-gamma-D-glutamyl-meso-2,6-diaminopimelate. ATP + UDP-N-acetylmuramoyl-L-alanyl-D-glutamate + meso-2,6-Diaminoheptanedioate <=> ADP + Orthophosphate + UDP-N-acetylmuramoyl-L-alanyl-gamma-D-glutamyl-meso-2,6-diaminopimelate (R02788, EC 6.3.2.13). Catalysed by UDP-N-acetylmuramoyl-L-alanyl-D-glutamate--2,6-diaminopimelate ligase: methR_P3145.
  UDP-N-acetylmuramoyl-L-alanyl-gamma-D-glutamyl-meso-2,6-diaminopimelate => UDP-N-acetylmuramoyl-L-alanyl-D-glutamyl-6-carboxy-L-lysyl-D-alanyl-D-alanine. ATP + UDP-N-acetylmuramoyl-L-alanyl-gamma-D-glutamyl-meso-2,6-diaminopimelate + D-Alanyl-D-alanine <=> ADP + Orthophosphate + UDP-N-acetylmuramoyl-L-alanyl-D-glutamyl-6-carboxy-L-lysyl-D-alanyl-D-alanine (R04617, EC 6.3.2.10). Catalysed by UDP-N-acetylmuramoyl-tripeptide--D-alanyl-D-alanine ligase: methR_P3144.
  L-Homoserine <=> L-Aspartate 4-semialdehyde. L-Homoserine + NAD+ <=> L-Aspartate 4-semialdehyde + NADH + H+ (R01773, EC 1.1.1.3). Catalysed by homoserine dehydrogenase: methR_P2813.
  L-Homoserine <=> L-Aspartate 4-semialdehyde. L-Homoserine + NADP+ <=> L-Aspartate 4-semialdehyde + NADPH + H+ (R01775, EC 1.1.1.3). Catalysed by homoserine dehydrogenase: methR_P2813.

[Modules complete in this genome]
  Lysine biosynthesis, succinyl-DAP pathway, aspartate => lysine (M00016)
